EMBL GEMs Ideonella sakaiensis 201 F6: Carbohydrates and related molecules
Organism: Ideonella sakaiensis 201 F6
9 reactions and 7 genes.
The model file names no subsystems; reactions are grouped by the subsystem or pathway that their identifiers have in BiGG, VMH, KEGG or MetaCyc, so a group may be only a fragment of its pathway.

- H2O + NAD+ + Propanal -> 2 H+ + NADH + Propionate (n-C3:0) in the cytosol. Aldehyde dehydrogenase  propanal  NAD, encoded by WP_054020237.1.
- H2O + Formamide -> Formate + Ammonium in the cytosol. FORAMD (EC 3.5.1.49), encoded by WP_054019081.1.
- D Galactarate -> H2O + 5 Dehydro 4 deoxy D glucarate in the cytosol. Galactarate dehydratase (EC 4.2.1.42), encoded by WP_054018417.1.
- 5 Dehydro 4 deoxy D glucarate -> Pyruvate + 2 Hydroxy 3 oxopropanoate in the cytosol. 5 dehydro 4 deoxyglucarate aldolase (EC 4.1.2.20), no gene assigned.
- (R)-Glycerate + NAD+ <-> H+ + NADH + 2 Hydroxy 3 oxopropanoate in the cytosol. 2 hydroxy 3 oxopropionate reductase  NAD (EC 1.1.1, 1.1.1.60), encoded by WP_054019133.1.
- D-Glucarate -> H2O + 5 Dehydro 4 deoxy D glucarate in the cytosol. Glucarate dehydratase (EC 4.2.1.40), encoded by WP_082368096.1.
- ATP + 2-Inosose -> ADP + Dihydroxyacetone phosphate + 2 H+ + Malonate semialdehyde in the cytosol. Inositol catabolic reactions  lumped, no gene assigned.
- 2 H2O + Dextrin -> 2 D-Glucose in the cytosol. Maltodextrin glucosidase  dextrin, encoded by WP_054021843.1.
- H+ + L-tartrate -> CO2 + (R)-Glycerate in the cytosol. Tartrate decarboxylase (EC 4.1.1.73), encoded by WP_054020129.1.

Genes: WP_054020237.1, WP_054019081.1, WP_054018417.1, WP_082368096.1, WP_054019133.1, WP_054021843.1, WP_054020129.1